EMBL GEMs Tsukamurella pulmonis DSM 44142: Pyruvate metabolism
Organism: Tsukamurella pulmonis DSM 44142
10 reactions and 9 genes.
The model file names no subsystems; reactions are grouped by the subsystem or pathway that their identifiers have in BiGG, VMH, KEGG or MetaCyc, so a group may be only a fragment of its pathway.

- Acetate + ATP ⇌ Acetyl phosphate + ADP in the cytosol. Acetate kinase (EC 2.7.2.15), encoded by WP_068564162.1 or WP_068567131.1.
- Acetyl-CoA + Phosphate ⇌ Acetyl phosphate + CoA in the cytosol. Phosphotransacetylase (EC 2.3.1.8), encoded by WP_068567134.1.
- Acetate + ATP + CoA → Acetyl-CoA + AMP + Diphosphate in the cytosol. Acetyl-CoA synthetase (EC 6.2.1.1), encoded by WP_068564557.1 or WP_068565002.1.
- Acetaldehyde + CoA + NAD+ ⇌ Acetyl-CoA + H+ + NADH in the cytosol. Acetaldehyde dehydrogenase (acetylating) (EC 1.2.1.10), encoded by WP_068567168.1.
- Acetol + H+ + NADPH → (S)-Propane-1,2-diol + NADP+ in the cytosol. Aldose reductase (acetol), no gene assigned.
- FAD + L-Malate → FADH2 + Oxaloacetate in the cytosol. (S)-Malate:(acceptor) oxidoreductase (EC 1.1.5.4), encoded by WP_068566308.1.
- L-Lactate ⇌ D-Lactate in the cytosol. Lactate racemase (EC 5.1.2.1), no gene assigned.
- H+ + Pyruvate → Acetaldehyde + CO2 in the cytosol. Pyruvate decarboxylase (EC 4.1.1.1), encoded by WP_068533072.1.
- Acetaldehyde + H+ + NADH → Ethanol + NAD+ in the cytosol. Alcohol dehydrogenase  reverse rxn  acetaldehyde   ethanol (EC 1.1.1.71), encoded by WP_082756659.1.
- Ethanol + NAD+ ⇌ Acetaldehyde + H+ + NADH in the cytosol. Alcohol dehydrogenase (ethanol) (EC 1.1.1.71), encoded by WP_082756659.1.

Genes: WP_068567168.1, WP_068564162.1, WP_068567131.1, WP_068564557.1, WP_068565002.1, WP_082756659.1, WP_068566308.1, WP_068567134.1, WP_068533072.1